A KEGG organism pathway
Organism: Paenibacillus barcinonensis (Prokaryotes > Bacteria > Bacilli > Paenibacillus)
The steps and any description are KEGG's general ones. This genome's genes are matched to them by orthology.

Reactions:
- UDP-glucose => UDP-glucuronate. UDP-glucose + H2O + 2 NAD+ <=> UDP-glucuronate + 2 NADH + 2 H+ (R00286, EC 1.1.1.22). Catalysed by UDPglucose 6-dehydrogenase: HUB98_23230.
- beta-D-Glucuronoside => D-Glucuronate. H2O + beta-D-Glucuronoside <=> D-Glucuronate + Alcohol (R01478, EC 3.2.1.31). Catalysed by beta-glucuronidase: uidA (HUB98_02070).
- L-Xylulose 5-phosphate => L-Ribulose 5-phosphate. L-Ribulose 5-phosphate <=> L-Xylulose 5-phosphate (R03244, EC 5.1.3.22). Catalysed by L-ribulose-5-phosphate 3-epimerase: HUB98_18295, HUB98_02520.
- L-Ribulose 5-phosphate <=> D-Xylulose 5-phosphate (R05850, EC 5.1.3.4). Catalysed by L-ribulose-5-phosphate 4-epimerase: HUB98_16590.
- D-Glucuronolactone <=> D-Glucarate. D-Glucuronolactone + NAD+ + 2 H2O <=> D-Glucarate + NADH + H+ (R02957, EC 1.2.1.3). Catalysed by aldehyde dehydrogenase (NAD+): HUB98_03615, HUB98_02765.
- 2,5-Dioxopentanoate <=> 2-Oxoglutarate. 2,5-Dioxopentanoate + NADP+ + H2O <=> 2-Oxoglutarate + NADPH + H+ (R00264, EC 1.2.1.3). Catalysed by aldehyde dehydrogenase (NAD+): HUB98_03615, HUB98_02765.
- 2-Dehydro-3-deoxy-D-xylonate <=> 2,5-Dioxopentanoate. 2-Dehydro-3-deoxy-D-xylonate <=> 2,5-Dioxopentanoate + H2O (R09186, EC 4.2.1.141). Catalysed by 2-dehydro-3-deoxy-D-arabinonate dehydratase: HUB98_02105.

The pathway described above: Ascorbate and aldarate metabolism - Paenibacillus barcinonensis
KEGG pathway pbac00053
Class: Metabolism > Carbohydrate metabolism
